One subsystem of EMBL GEMs Hydrogenoanaerobacterium saccharovorans CGMCC 1 5070, a genome-scale metabolic model of Hydrogenoanaerobacterium saccharovorans CGMCC 1 5070: 10 reactions and 10 genes.
The model file names no subsystems; reactions are grouped by the subsystem or pathway that their identifiers have in BiGG, VMH, KEGG or MetaCyc, so a group may be only a fragment of its pathway.

reaction | equation | compartment | EC | gene rule | PMID
Dihydrofolate reductase | 7,8-Dihydrofolate + Nicotinamide adenine dinucleotide phosphate <=> Nicotinamide adenine dinucleotide phosphate - reduced + Folate | cytosol | - | - | -
Formate-tetrahydrofolate ligase | ATP + Formate + 5,6,7,8-Tetrahydrofolate => 10-Formyltetrahydrofolate + ADP + Phosphate | cytosol | 6.3.4.3 | WP_092752512.1 | -
Methenyltetrahydrofolate cyclohydrolase | H2O + 5,10-Methenyltetrahydrofolate <=> 10-Formyltetrahydrofolate + H+ | cytosol | 3.5.4.9 | WP_092752169.1 or WP_092752512.1 | -
Glycolaldehyde dehydrogenase | Glycolaldehyde + H2O + Nicotinamide adenine dinucleotide => Glycolate + 2 H+ + Nicotinamide adenine dinucleotide - reduced | cytosol | 1.2.1.21 | - | -
Glycine Cleavage System | Glycine + Nicotinamide adenine dinucleotide + 5,6,7,8-Tetrahydrofolate => CO2 + 5,10-Methylenetetrahydrofolate + Nicotinamide adenine dinucleotide - reduced + Ammonium | cytosol | 2.1.2.10 | WP_092750971.1 and WP_092750973.1 and WP_092750975.1 and WP_092750977.1 and WP_092751311.1 | -
Methylenetetrahydrofolate dehydrogenase (NADP) | 5,10-Methylenetetrahydrofolate + Nicotinamide adenine dinucleotide phosphate <=> 5,10-Methenyltetrahydrofolate + Nicotinamide adenine dinucleotide phosphate - reduced | cytosol | 1.5.1.5 | WP_092752169.1 | -
Tetrahydrofolate aminomethyltransferase | H2O + 5,10-Methenyltetrahydrofolate => 5-Formyltetrahydrofolate + H+ | cytosol | 2.1.2.10 | WP_092753591.1 | -
5 formethyltetrahydrofolate cyclo ligase | 5-Formyltetrahydrofolate + ATP => ADP + 5,10-Methenyltetrahydrofolate + Phosphate | cytosol | 6.3.3.2 | WP_092750561.1 | -
5,10-methylenetetrahydrofolate reductase (NADH) | 2 H+ + 5,10-Methylenetetrahydrofolate + Nicotinamide adenine dinucleotide - reduced => 5-Methyltetrahydrofolate + Nicotinamide adenine dinucleotide | cytosol | 1.5.1.20 | WP_092751005.1 | -
5,10-methylenetetrahydrofolate reductase (NADH) | H+ + 5,10-Methylenetetrahydrofolate + Nicotinamide adenine dinucleotide - reduced => 5-Methyltetrahydrofolate + Nicotinamide adenine dinucleotide | cytosol | 1.5.1.20 | WP_092751005.1 | -

Genes: WP_092750561.1, WP_092752512.1, WP_092750971.1, WP_092750973.1, WP_092750975.1, WP_092750977.1, WP_092751311.1, WP_092752169.1, WP_092751005.1, WP_092753591.1

Subsystem: Folate Metabolism